Thiamine diphosphate biosynthesis in Chlorobium ferrooxidans DSM 13031

Class: Cofactor biosynthesis. Proteins placed by automatic annotation (unreviewed entries).

Sub-pathway: thiamine phosphate from 4-amino-2-methyl-5-diphosphomethylpyrimidine and 4-methyl-5-(2-phosphoethyl)-thiazole
Step 1 of 1: thiamine phosphate synthase (EC 2.5.1.3). Genes: thiE (CferDRAFT_1379, Q0YT12)
  2-[(2R,5Z)-2-carboxy-4-methylthiazol-5(2H)-ylidene]ethyl phosphate + 4-amino-2-methyl-5-(diphosphooxymethyl)pyrimidine + 2 H(+) = thiamine phosphate + CO2 + diphosphate [RHEA:47844]
  2-(2-carboxy-4-methylthiazol-5-yl)ethyl phosphate + 4-amino-2-methyl-5-(diphosphooxymethyl)pyrimidine + 2 H(+) = thiamine phosphate + CO2 + diphosphate [RHEA:47848]
  4-methyl-5-(2-phosphooxyethyl)-thiazole + 4-amino-2-methyl-5-(diphosphooxymethyl)pyrimidine + H(+) = thiamine phosphate + diphosphate [RHEA:22328]

Sub-pathway: thiamine diphosphate from thiamine phosphate
Step 1 of 1: thiamine-phosphate kinase (EC 2.7.4.16). Genes: thiL (CferDRAFT_1240, Q0YSG6)
  thiamine phosphate + ATP = thiamine diphosphate + ADP [RHEA:15913]

Not placed at a step:
Member: phosphomethylpyrimidine synthase (EC 4.1.99.17). Genes: thiC (CferDRAFT_1095, Q0YSA4)
  5-amino-1-(5-phospho-beta-D-ribosyl)imidazole + S-adenosyl-L-methionine = 4-amino-2-methyl-5-(phosphooxymethyl)pyrimidine + CO + 5'-deoxyadenosine + formate + L-methionine + 3 H(+) [RHEA:24840]
Member: thiazole synthase (EC 2.8.1.10). Genes: thiG (CferDRAFT_2147, Q0YUW5)
  [ThiS sulfur-carrier protein]-C-terminal-Gly-aminoethanethioate + 2-iminoacetate + 1-deoxy-D-xylulose 5-phosphate = [ThiS sulfur-carrier protein]-C-terminal Gly-Gly + 2-[(2R,5Z)-2-carboxy-4-methylthiazol-5(2H)-ylidene]ethyl phosphate + 2 H2O + H(+) [RHEA:26297]
